Pathway: Pantothenate and CoA biosynthesis - Paracoccus pantotrophus
KEGG pathway ppan00770
Organism: Paracoccus pantotrophus (Prokaryotes > Bacteria > Alphaproteobacteria > Paracoccus)
Derived from the reference map by orthology, which does not show that the pathway is active here.
Class: Metabolism > Metabolism of cofactors and vitamins

[Coenzyme A biosynthesis, pantothenate => CoA (module M00120, complete in this genome)]
(1) Pantothenate => D-4'-Phosphopantothenate. ATP + Pantothenate <=> ADP + D-4'-Phosphopantothenate (R03018, EC 2.7.1.33). Catalysed by type III pantothenate kinase: ESD82_12935.
(2) D-4'-Phosphopantothenate => (R)-4'-Phosphopantothenoyl-L-cysteine. CTP + D-4'-Phosphopantothenate + L-Cysteine <=> CMP + Diphosphate + (R)-4'-Phosphopantothenoyl-L-cysteine (R04231, EC 6.3.2.5). Catalysed by phosphopantothenoylcysteine decarboxylase / phosphopantothenate---cysteine ligase: coaBC (ESD82_02920).
(3) (R)-4'-Phosphopantothenoyl-L-cysteine => Pantetheine 4'-phosphate. (R)-4'-Phosphopantothenoyl-L-cysteine <=> Pantetheine 4'-phosphate + CO2 (R03269, EC 4.1.1.36). Catalysed by phosphopantothenoylcysteine decarboxylase / phosphopantothenate---cysteine ligase: coaBC.
(4) Pantetheine 4'-phosphate <=> Dephospho-CoA. ATP + Pantetheine 4'-phosphate <=> Diphosphate + Dephospho-CoA (R03035, EC 2.7.7.3). Catalysed by pantetheine-phosphate adenylyltransferase: coaD (ESD82_00320).
(5) Dephospho-CoA => CoA. ATP + Dephospho-CoA <=> ADP + CoA (R00130, EC 2.7.1.24). Catalysed by dephospho-CoA kinase: ESD82_21420.

[Pantothenate biosynthesis, valine/L-aspartate => pantothenate (module M00119, partly present)]
(1) L-Valine <=> 3-Methyl-2-oxobutanoic acid. L-Valine + 2-Oxoglutarate <=> 3-Methyl-2-oxobutanoic acid + L-Glutamate (R01214, EC 2.6.1.42). Catalysed by branched-chain amino acid aminotransferase: ESD82_11165.
(2) 3-Methyl-2-oxobutanoic acid => 2-Dehydropantoate. 5,10-Methylenetetrahydrofolate + 3-Methyl-2-oxobutanoic acid + H2O <=> Tetrahydrofolate + 2-Dehydropantoate (R01226, EC 2.1.2.11). Catalysed by 3-methyl-2-oxobutanoate hydroxymethyltransferase: panB (ESD82_05245).
(3) 2-Dehydropantoate <=> (R)-Pantoate. Reaction R02472. No gene is listed for this step.
(4) New starting compound: L-Aspartate => beta-Alanine. Reaction R00489. No gene is listed for this step.
(5) (R)-Pantoate + beta-Alanine => Pantothenate. ATP + (R)-Pantoate + beta-Alanine <=> AMP + Diphosphate + Pantothenate (R02473, EC 6.3.2.1). Catalysed by pantoate--beta-alanine ligase: ESD82_05250.

[Further reactions]
3-Aminopropanal => beta-Alanine. 3-Aminopropanal + NAD+ + H2O <=> beta-Alanine + NADH + H+ (R00904, EC 1.2.1.3). Catalysed by aldehyde dehydrogenase (NAD+): ESD82_01215, ESD82_04355, ESD82_06295, ESD82_07835, ESD82_10485.
Pantetheine 4'-phosphate <=> Dephospho-CoA. Dephospho-CoA + H2O <=> Pantetheine 4'-phosphate + AMP (R03036, EC 3.6.1.9). Catalysed by nucleoside triphosphate diphosphatase: mazG (ESD82_15040).
CoA + Apo-[acyl-carrier protein] => Acyl-carrier protein + Adenosine 3',5'-bisphosphate. CoA + Apo-[acyl-carrier protein] <=> Adenosine 3',5'-bisphosphate + Acyl-carrier protein (R01625, EC 2.7.8.7). Catalysed by holo-[acyl-carrier protein] synthase: ESD82_19695.
Pyruvate => (S)-2-Acetolactate. (S)-2-Acetolactate + CO2 <=> 2 Pyruvate (R00226, EC 2.2.1.6). Catalysed by acetolactate synthase I/II/III large subunit: ESD82_00945, ESD82_01075, ESD82_12675, ESD82_13240, ESD82_15870; acetolactate synthase I/III small subunit: ilvN (ESD82_13235).
(S)-2-Acetolactate => (R)-2,3-Dihydroxy-3-methylbutanoate. (R)-2,3-Dihydroxy-3-methylbutanoate + NADP+ <=> (S)-2-Acetolactate + NADPH + H+ (R04439, EC 1.1.1.86). Catalysed by ketol-acid reductoisomerase: ilvC (ESD82_14730).
(R)-2,3-Dihydroxy-3-methylbutanoate => 3-Methyl-2-oxobutanoic acid. (R)-2,3-Dihydroxy-3-methylbutanoate <=> 3-Methyl-2-oxobutanoic acid + H2O (R04441, EC 4.2.1.9). Catalysed by dihydroxy-acid dehydratase: ilvD (ESD82_00250), ilvD (ESD82_14030).
3-Ureidopropionate => beta-Alanine. 3-Ureidopropionate + H2O <=> beta-Alanine + CO2 + Ammonia (R00905, EC 3.5.1.6). Catalysed by beta-ureidopropionase / N-carbamoyl-L-amino-acid hydrolase: ESD82_17080.
Pantetheine => Pantetheine 4'-phosphate. ATP + Pantetheine <=> ADP + Pantetheine 4'-phosphate (R02971, EC 2.7.1.33). Catalysed by type III pantothenate kinase: ESD82_12935.
N-((R)-Pantothenoyl)-L-cysteine => (R)-4'-Phosphopantothenoyl-L-cysteine. ATP + N-((R)-Pantothenoyl)-L-cysteine <=> ADP + (R)-4'-Phosphopantothenoyl-L-cysteine (R04391, EC 2.7.1.33). Catalysed by type III pantothenate kinase: ESD82_12935.

[Modules complete in this genome]
Valine/isoleucine biosynthesis, pyruvate => valine / 2-oxobutanoate => isoleucine (M00019)
Coenzyme A biosynthesis, pantothenate => CoA (M00120)
